Cell cycle organisation > organellar DNA replication > DNA primase and helicase (TWINKLE)
Gossypium hirsutum, MapMan bin assignment (PLAZA 5.0)

Identifier: 13.5.2
Parent bin: Cell cycle organisation > organellar DNA replication

Genes assigned to this bin (2):
- Gohir.D05G113000
- Gohir.A05G112501
